A KEGG organism pathway
Organism: Zonotrichia leucophrys gambelii (white-crowned sparrow) (Eukaryotes > Animals > Birds > Passeriformes)
Genes are placed on KEGG's reference pathway by orthology. The organism may not use every step.
Only part of this genome's gene assignments is listed here.

## Interactions and regulation (reference wiring, genes placed by orthology)
RSPO1 group (RSPO1, RSPO2, RSPO3, RSPO4) is linked to LGR4/LGR5/LGR6 (relation type not given).
RSPO1 group inhibits RNF43 and ZNRF3.
ZNRF3 inhibits FZD2 group (FZD2, FZD3, FZD4, FZD8, FZD5, FZD6, FZD1, FZD7, FZD10, FZD9).
FZD2 group acts indirectly on DVL3/DVL1.
DVL3/DVL1 inhibits GSK3B.
DVL3/DVL1 binds CSNK2A2/CSNK2A1/CSNK2B.
GSK3B binds 135443363 [FRAT2].
GSK3B inhibits CTNNB1 by phosphorylation.
135443363 [FRAT2] binds DVL3/DVL1.
CTNNB1 activates TCF7 group (TCF7, TCF7L1, TCF7L2, LEF1).
TCF7 group induces expression of MYC, JUN, CCND1/CCND2/CCND3, PPARD and MMP7/135458070 [MMP7].
RNF43 inhibits FZD2 group.
CER1 inhibits WNT2 group (WNT2, WNT2B, WNT3A, WNT3, WNT4, WNT5A, WNT5B, WNT6, WNT7A, WNT7B, WNT9A, WNT9B, WNT10A, WNT11, WNT16, WNT1, 135441688 [WNT4], 135447634 [WNT11]).
WNT2 group activates FZD2 group and LRP5/LRP6.
LRP5/LRP6 binds FZD2 group.
NOTUM inhibits WNT2 group.
SFRP1 group (SFRP1, SFRP2, FRZB, SFRP4) inhibits WNT2 group and FZD2 group.
PRKACB binds PSEN1.
PRKACB inhibits GSK3B.
PRKACB phosphorylates CTNNB1.
PSEN1 activates CTNNB1.
CSNK1A1 binds AXIN1/AXIN2 and CTNNB1.
AXIN1/AXIN2 binds CSNK1E, DVL3/DVL1, GSK3B, APC2/APC and CTNNB1.
APC2/APC binds CTNNB1 and DVL3/DVL1.
LZTS2 inhibits CTNNB1.
MAP3K7 phosphorylates NLK.
NLK inhibits TCF7 group by phosphorylation.
SIRT1 inhibits CTNNB1.
CHD8 inhibits CTNNB1.
RUVBL1 binds TCF7 group and CTNNB1.
SMAD4 activates TCF7 group.
EP300/CREBBP binds TCF7 group.
WIF1 inhibits WNT2 group.
DKK2/DKK1 inhibits LRP5/LRP6.
SOST inhibits LRP5/LRP6.
BAMBI activates LRP5/LRP6 and FZD2 group by binding.
BAMBI activates DVL3/DVL1.
APCDD1/APCDD1L inhibits WNT2 group and LRP5/LRP6.
NKD1 activates DVL3/DVL1.
NKD1 inhibits DVL3/DVL1.
DVL3/DVL1 acts indirectly on RAC1/RAC2/RAC3.
DVL3/DVL1 binds VANGL1/VANGL2 and PRICKLE1/PRICKLE2/PRICKLE3.
PRICKLE1/PRICKLE2/PRICKLE3 binds VANGL1/VANGL2.
RAC1/RAC2/RAC3 activates MAPK10/MAPK8/MAPK9.
SENP2 inhibits DVL3/DVL1.
TP53 acts indirectly on SIAH1.
SIAH1 binds CACYBP and CTNNB1.
CACYBP binds SKP1.
SKP1 binds TBL1X/TBL1XR1.
TBL1X/TBL1XR1 binds APC2/APC.
TBL1X/TBL1XR1 ubiquitinates CTNNB1.
APC2/APC binds SKP1.
BTRC/FBXW11 ubiquitinates CTNNB1.
BTRC/FBXW11 binds SKP1.
SKP1 binds CUL1.
CUL1 binds RBX1.
CTNNBIP1 inhibits CTNNB1.
CTBP1/CTBP2/135453625 [CTBP] inhibits TCF7 group.
135459347 [GRO] inhibits TCF7 group.
CTNND2 inhibits TCF7 group.
RHOA acts indirectly on MAPK10/MAPK8/MAPK9.
RHOA dissociates from DAAM2/DAAM1.
RHOA activates ROCK2.
DAAM2/DAAM1 binds DVL3/DVL1.
WNT11/135447634 [WNT11] activates FZD2 group.
FZD2 group binds GPC4, ROR1/ROR2 and RYK.
INVS binds DVL3/DVL1.
WNT5A/WNT5B activates FZD2 group.
FZD2 group acts indirectly on PLCB1/PLCB4/PLCB2.
PLCB1/PLCB4/PLCB2 is linked to CAMK2D group (CAMK2D, CAMK2G, CAMK2A, CAMK2B), PPP3CA group (PPP3CA, PPP3CB, PPP3CC, PPP3R1) and PRKCA/PRKCB via Calcium cation.
PPP3CA group dephosphorylates NFATC1/NFATC2/NFATC3.

## Genes
WNT2 (135457777): wingless-type MMTV integration site family, member 2 [K00182]
WNT2B (135458182): wingless-type MMTV integration site family, member 2 [K00182]
WNT3A (135442993): wingless-type MMTV integration site family, member 3 [K00312]
WNT3 (135458612): wingless-type MMTV integration site family, member 3 [K00312]
135441688: wingless-type MMTV integration site family, member 4 [K00408]
WNT4 (135456646): wingless-type MMTV integration site family, member 4 [K00408]
WNT5A (135453282): wingless-type MMTV integration site family, member 5 [K00444]
WNT5B (135459754): wingless-type MMTV integration site family, member 5 [K00444]
WNT6 (135450565): wingless-type MMTV integration site family, member 6 [K00445]
WNT7A (135453151): wingless-type MMTV integration site family, member 7 [K00572]
WNT7B (135460091): wingless-type MMTV integration site family, member 7 [K00572]
WNT9A (135442991): wingless-type MMTV integration site family, member 9 [K01064]
WNT9B (135458613): wingless-type MMTV integration site family, member 9 [K01064]
WNT10A (135450198): wingless-type MMTV integration site family, member 10 [K01357]
135447634: wingless-type MMTV integration site family, member 11 [K01384]
WNT11 (135454285): wingless-type MMTV integration site family, member 11 [K01384]
MMP7 (135457997): matrix metalloproteinase-7 (matrilysin, uterine) [K01397; EC 3.4.24.23]
135458070: matrix metalloproteinase-7 (matrilysin, uterine) [K01397; EC 3.4.24.23]
WNT16 (135442657): wingless-type MMTV integration site family, member 16 [K01558]
CER1 (135460092): cerberus 1 [K01645]
WIF1 (135456908): WNT inhibitory factor 1 [K01691]
APC2 (135458784): adenomatous polyposis coli protein 2 [K02085]
APC (135460066): adenomatous polyposis coli protein isoform X1 [K02085]
CTNNB1 (135443935): catenin beta 1 [K02105]
AXIN1 (135454072): axin 1 [K02157]
DKK2 (135447349): dickkopf 1/2/4 [K02165]
DKK1 (135449476): dickkopf 1/2/4 [K02165]
SFRP1 (135456919): secreted frizzled-related protein 1 [K02166]
SFRP2 (135446671): secreted frizzled-related protein 2 [K02176]
SFRP4 (135443970): secreted frizzled-related protein 4 [K02185]
FZD2 (135458644): frizzled 2 [K02235]
FZD3 (135446254): frizzled 3 [K02329]
DVL3 (135451514): segment polarity protein dishevelled [K02353]
DVL1 (135456764): segment polarity protein dishevelled [K02353]
FZD4 (135450813): frizzled 4 [K02354]
FZD8 (135443605): frizzled 5/8 [K02375]
FZD5 (135450048): frizzled 5/8 [K02375]
FZD6 (135444543): frizzled 6 [K02376]
FZD1 (135443722): frizzled 1/7 [K02432]
FZD7 (135450287): frizzled 1/7 [K02432]
TCF7 (135453706): transcription factor 7 [K02620]
PRKCA (135455217): classical protein kinase C alpha type [K02677; EC 2.7.11.13]
FZD10 (135454711): frizzled 9/10 [K02842]
FZD9 (135455768): frizzled 9/10 [K02842]
LRP5 (135448560): low density lipoprotein receptor-related protein 5/6 [K03068]
LRP6 (135460174): low density lipoprotein receptor-related protein 5/6 [K03068]
GSK3B (135452449): glycogen synthase kinase-3 beta isoform X1 [K03083; EC 2.7.11.26]
SKP1 (135453708): S-phase kinase-associated protein 1 [K03094]
135443363: frequently rearranged in advanced T-cell lymphomas 2 [K03096]
CSNK2A2 (135452553): casein kinase II subunit alpha [K03097; EC 2.7.11.1]
CSNK2A1 (135456287): casein kinase II subunit alpha [K03097; EC 2.7.11.1]
CSNK2B (135442031): casein kinase II subunit beta [K03115]
WNT1 (135459117): wingless-type MMTV integration site family, member 1 [K03209]
NKD1 (135452826): naked cuticle [K03213]
SENP2 (135451450): sentrin-specific protease 2 (axin associating molecule) [K03345; EC 3.4.22.68]
CUL1 (135443988): cullin 1 [K03347]
BTRC (135449319): F-box\/WD repeat-containing protein 1A isoform X1 [K03362]
FBXW11 (135453543): F-box\/WD repeat-containing protein 11 isoform X1 [K03362]
RBX1 (135442487): E3 ubiquitin-protein ligase RBX1 [K03868; EC 2.3.2.32]
LGR5 (135442292): leucine-rich repeat-containing G protein-coupled receptor 5 [K04308]
LGR4 (135449072): leucine-rich repeat-containing G protein-coupled receptor 4 [K04309]
PRKACB (135451179): cAMP-dependent protein kinase catalytic subunit beta isoform X1 [K04345; EC 2.7.11.11]
PPP3CA (135446695): serine/threonine-protein phosphatase 2B catalytic subunit [K04348; EC 3.1.3.16]
PPP3CB (135449679): serine/threonine-protein phosphatase 2B catalytic subunit [K04348; EC 3.1.3.16]
PPP3CC (135456870): serine/threonine-protein phosphatase 2B catalytic subunit [K04348; EC 3.1.3.16]
MYC (135444671): Myc proto-oncogene protein [K04377]
AXIN2 (135455196): axin-2 isoform X1 [K04385]
RAC1 (135454243): Ras-related C3 botulinum toxin substrate 1 [K04392]
MAP3K7 (135445207): mitogen-activated protein kinase kinase kinase 7 [K04427; EC 2.7.11.25]
MAPK10 (135446814): mitogen-activated protein kinase 8/9/10 (c-Jun N-terminal kinase) [K04440; EC 2.7.11.24]
MAPK8 (135449374): mitogen-activated protein kinase 8/9/10 (c-Jun N-terminal kinase) [K04440; EC 2.7.11.24]
MAPK9 (135453475): mitogen-activated protein kinase 8/9/10 (c-Jun N-terminal kinase) [K04440; EC 2.7.11.24]
NFATC1 (135444047): nuclear factor of activated T-cells, cytoplasmic 1 [K04446]
JUN (135451182): transcription factor AP-1 [K04448]
TP53 (135460545): LOW QUALITY PROTEIN: cellular tumor antigen p53 [K04451]
NLK (135455836): nemo like kinase [K04468; EC 2.7.11.24]
TCF7L1 (135456937): transcription factor 7-like 1 [K04490]
TCF7L2 (135449944): transcription factor 7-like 2 [K04491]
LEF1 (135446725): lymphoid enhancer-binding factor 1 [K04492]
CTNNBIP1 (135456657): beta-catenin-interacting protein 1 (inhibitor of beta-catenin and Tcf-4) [K04493]
CHD8 (135460672): chromodomain-helicase-DNA-binding protein 8 [K04494; EC 5.6.2.-]
CTBP1 (135447130): C-terminal binding protein [K04496; EC 1.1.1.428]
CTBP2 (135449954): C-terminal binding protein [K04496; EC 1.1.1.428]
135453625: C-terminal binding protein [K04496; EC 1.1.1.428]
135459347: transducin-like enhancer protein 4 isoform X1 [K04497]
EP300 (135442486): histone acetyltransferase p300 [K04498; EC 2.3.1.48]
CREBBP (135453911): CREB-binding protein isoform X1 [K04498; EC 2.3.1.48]
RUVBL1 (135453319): ruvB-like 1 [K04499; EC 5.6.2.4]
SMAD4 (135460649): mothers against decapentaplegic homolog 4 [K04501]
CCND1 (135449047): G1/S-specific cyclin-D1 [K04503]
PPARD (135458031): peroxisome proliferator-activated receptor delta [K04504]
PSEN1 (135448432): presenilin 1 [K04505; EC 3.4.23.-]
SIAH1 (135452833): E3 ubiquitin-protein ligase SIAH1 [K04506; EC 2.3.2.27]
CACYBP (135450993): calcyclin binding protein [K04507]
TBL1X (135445745): F-box-like\/WD repeat-containing protein TBL1X [K04508]
TBL1XR1 (135451532): F-box-like\/WD repeat-containing protein TBL1XR1 [K04508]
VANGL1 (135452395): vang-like [K04510]
VANGL2 (135457868): vang-like [K04510]
PRICKLE1 (135442610): prickle [K04511]
PRICKLE2 (135453092): prickle [K04511]
PRICKLE3 (135460812): prickle [K04511]
DAAM2 (135445826): dishevelled associated activator of morphogenesis [K04512]
DAAM1 (135448191): dishevelled associated activator of morphogenesis [K04512]
RHOA (135453058): Ras homolog gene family, member A [K04513]
CAMK2D (135447020): calcium/calmodulin-dependent protein kinase (CaM kinase) II [K04515; EC 2.7.11.17]
CAMK2G (135449806): calcium/calmodulin-dependent protein kinase (CaM kinase) II [K04515; EC 2.7.11.17]
CAMK2A (135453558): calcium/calmodulin-dependent protein kinase (CaM kinase) II [K04515; EC 2.7.11.17]
CAMK2B (135456863): calcium/calmodulin-dependent protein kinase (CaM kinase) II [K04515; EC 2.7.11.17]
CELSR1 (135442702): cadherin EGF LAG seven-pass G-type receptor 1 [K04600]
CELSR2 (135458234): cadherin EGF LAG seven-pass G-type receptor 2 [K04601]
CELSR3 (135453411): cadherin EGF LAG seven-pass G-type receptor 3 [K04602]
ROR1 (135451225): receptor tyrosine kinase-like orphan receptor 1 [K05122; EC 2.7.10.1]
ROR2 (135459467): receptor tyrosine kinase-like orphan receptor 2 [K05123; EC 2.7.10.1]
RYK (135451848): RYK receptor-like tyrosine kinase [K05128; EC 2.7.10.1]
PLCB1 (135446187): phosphatidylinositol phospholipase C, beta [K05858; EC 3.1.4.11]
PLCB4 (135446188): phosphatidylinositol phospholipase C, beta [K05858; EC 3.1.4.11]
PLCB2 (135448882): phosphatidylinositol phospholipase C, beta [K05858; EC 3.1.4.11]
PPP3R1 (135445948): serine/threonine-protein phosphatase 2B regulatory subunit [K06268]
RAC2 (135457538): Ras-related C3 botulinum toxin substrate 2 [K07860]
RAC3 (135455357): Ras-related C3 botulinum toxin substrate 3 [K07861]
GPC4 (135447599): glypican 4 [K08110]
LGR6 (135457991): leucine-rich repeat-containing G protein-coupled receptor 6 [K08399]
CSNK1A1 (135453512): casein kinase 1, alpha [K08957; EC 2.7.11.1]
CSNK1E (135442526): casein kinase I [K08960; EC 2.7.11.1]
CCND2 (135441402): G1/S-specific cyclin-D2 [K10151]
CCND3 (135458002): G1/S-specific cyclin-D3 [K10152]
BAMBI (135443035): BMP and activin membrane-bound inhibitor [K10162]
SIRT1 (135449977): NAD-dependent protein deacetylase sirtuin-1 [K11411; EC 2.3.1.286]
RNF43 (135455758): E3 ubiquitin-protein ligase RNF43 [K15694; EC 2.3.2.27]
ZNRF3 (135454631): E3 ubiquitin-protein ligase ZNRF3 [K16273; EC 2.3.2.27]
SOST (135458573): sclerostin [K16834]
NFATC2 (135456195): nuclear factor of activated T-cells, cytoplasmic 2 [K17332]
NFATC3 (135452701): nuclear factor of activated T-cells, cytoplasmic 3 [K17333]
ROCK2 (135445369): rho-associated protein kinase 2 isoform X1 [K17388; EC 2.7.11.39]
RSPO1 (135457071): R-spondin 1 [K19471]
INVS (135444278): inversin [K19626]
PRKCB (135454306): classical protein kinase C beta type [K19662; EC 2.7.11.13]
NOTUM (135455350): O-palmitoleoyl-L-serine hydrolase [K19882; EC 3.1.1.98]
ANKRD6 (135445212): ankyrin repeat domain-containing protein 6 isoform X1 [K21435]
CCN4 (135443410): CCN family member 4 [K22471]
RSPO2 (135443350): R-spondin 2 [K23097]
RSPO3 (135444849): R-spondin 3 [K23098]
RSPO4 (135456261): R-spondin 4 [K23099]
CBY1 (135442518): protein chibby 1 [K23402]
CTNND2 (135444201): catenin delta-2 [K23491]
SMAD3 (135452529): mothers against decapentaplegic homolog 3 [K23605]
FRZB (135450376): secreted frizzled-related protein 3 [K25481]
CCDC88C (135448128): protein Daple [K25811]
APCDD1 (135444342): protein APCDD1 [K25812]
APCDD1L (135456229): protein APCDD1 [K25812]
LZTS2 (135449949): leucine zipper putative tumor suppressor 2 [K26471]
MCC (135459436): colorectal mutant cancer protein [K26734]

This pathway is Wnt signaling pathway - Zonotrichia leucophrys gambelii (white-crowned sparrow).
KEGG pathway zle04310
Class: Environmental Information Processing > Signal transduction

Wnt proteins are secreted morphogens that are required for basic developmental processes, such as cell-fate specification, progenitor-cell proliferation and the control of asymmetric cell division, in many different species and organs. There are at least three different Wnt pathways: the canonical pathway, the planar cell polarity (PCP) pathway and the Wnt/Ca2+ pathway. In the canonical Wnt pathway, the major effect of Wnt ligand binding to its receptor is the stabilization of cytoplasmic beta-catenin through inhibition of the bea-catenin degradation complex. Beta-catenin is then free to enter the nucleus and activate Wnt-regulated genes through its interaction with TCF (T-cell factor) family transcription factors and concomitant recruitment of coactivators. Planar cell polarity (PCP) signaling leads to the activation of the small GTPases RHOA (RAS homologue gene-family member A) and RAC1, which activate the stress kinase JNK (Jun N-terminal kinase) and ROCK (RHO-associated coiled-coil-containing protein kinase 1) and leads to remodelling of the cytoskeleton and changes in cell adhesion and motility. WNT-Ca2+ signalling is mediated through G proteins and phospholipases and leads to transient increases in cytoplasmic free calcium that subsequently activate the kinase PKC (protein kinase C) and CAMKII (calcium calmodulin mediated kinase II) and the phosphatase calcineurin.
